Organism: Kazachstania africana CBS 2517. Proteins placed by automatic annotation (unreviewed entries).

Sub-pathway: dUMP from dCTP (dUTP route)
Step 2 of 2: dUTP diphosphatase (EC 3.6.1.23). Genes: KAFR0A02720 (KAFR_0A02720, H2AMV8)
  dUTP + H2O = dUMP + diphosphate + H(+) [RHEA:10248]

Pathway: dUMP biosynthesis (pyrimidine metabolism) in Kazachstania africana CBS 2517.
